Pyridoxal 5'-phosphate salvage in Beijerinckia indica subsp. indica ATCC 9039

Class: Cofactor metabolism. Proteins placed by automatic annotation (unreviewed entries).

Sub-pathway: pyridoxal 5'-phosphate from pyridoxine 5'-phosphate
Step 1 of 1: pyridoxal 5'-phosphate synthase (EC 1.4.3.5). Genes: pdxH (Bind_1108, B2IIQ7)
  pyridoxine 5'-phosphate + O2 = pyridoxal 5'-phosphate + H2O2 [RHEA:15149]
  pyridoxamine 5'-phosphate + O2 + H2O = pyridoxal 5'-phosphate + H2O2 + NH4(+) [RHEA:15817]
